Organism: Oceanibacterium hippocampi. Proteins placed by automatic annotation (unreviewed entries).

Sub-pathway: (R)-lactate from methylglyoxal
Step 2 of 2: hydroxyacylglutathione hydrolase (EC 3.1.2.6). Genes: gloB_3 (OCH7691_03554, A0A1Y5TVI2)
  an S-(2-hydroxyacyl)glutathione + H2O = a 2-hydroxy carboxylate + glutathione + H(+) [RHEA:21864]

Not placed at a step:
Other members. Genes: gloA (OCH7691_00905, A0A1Y5RX55)

Pathway: methylglyoxal degradation (secondary metabolite metabolism) in Oceanibacterium hippocampi.
